MapMan bin: Protein homeostasis > ubiquitin-proteasome system > ubiquitin-fold protein deconjugation > ubiquitin deconjugation > UBP deubiquitinase activities > deubiquitinase (UBP15-21)
Species: Cenchrus purpureus
Database: MapMan bin assignment (PLAZA 5.0)
Identifier: 19.2.3.1.1.6
Parent bin: Protein homeostasis > ubiquitin-proteasome system > ubiquitin-fold protein deconjugation > ubiquitin deconjugation > UBP deubiquitinase activities

Genes assigned to this bin (9):
- GWHGAORA036701
- GWHGAORA057211
- GWHGAORA001845
- GWHGAORA016034
- GWHGAORA029260
- GWHGAORA029255
- GWHGAORA059017
- GWHGAORA047902
- GWHGAORA007867
